Thalassotalea piscium NK451B
============================

Carbohydrate-active enzymes of this genome, by CAZy family (locus or protein name [GenBank protein]).
Taxonomy ID: 1230533
Lineage: cellular organisms; Bacteria; Pseudomonadati; Pseudomonadota; Gammaproteobacteria; Alteromonadales; Colwelliaceae; Thalassotalea
Glycoside Hydrolases (GH) in 36 proteins; GlycosylTransferases (GT) in 35 proteins; Polysaccharide Lyases (PL) in 2 proteins; Carbohydrate Esterases (CE) in 3 proteins; Carbohydrate-Binding Modules (CBM) in 17 proteins

GH1 (1): ACOYR1_08605 [XQW86768.1]
GH3 (3): ACOYR1_03565 [XQW85831.1]; ACOYR1_03585 [XQW85835.1]; ACOYR1_11850 (NagZ) [XQW83833.1]
GH9 (1): ACOYR1_03590 [XQW85836.1]
GH10 (2): ACOYR1_07025 [XQW86469.1]; ACOYR1_07110 [XQW86486.1]
GH10+CBM22+CBM22+CBM22+CBM22 (1): ACOYR1_07070 [XQW86478.1]
GH13 (2): ACOYR1_11730 [XQW83810.1]; ACOYR1_00485 [XQW85238.1]
GH16 (3): ACOYR1_08925 [XQW86824.1]; ACOYR1_08970 [XQW86833.1]; ACOYR1_08965 [XQW86832.1]
GH20 (1): ACOYR1_01385 [XQW85411.1]
GH23 (2): ACOYR1_00045 [XQW85156.1]; ACOYR1_12610 (MltF) [XQW83979.1]
GH23+CBM50+CBM50+CBM50 (1): ACOYR1_08195 [XQW86691.1]
GH43 (1): ACOYR1_07125 [XQW86489.1]
GH43+CBM91 (1): ACOYR1_07105 [XQW86485.1]
GH50 (3): ACOYR1_09825 [XQW83453.1]; ACOYR1_09840 [XQW83456.1]; ACOYR1_09830 [XQW83454.1]
GH73 (1): ACOYR1_03445 (FlgJ) [XQW85807.1]
GH77 (1): ACOYR1_11725 (MalQ) [XQW83809.1]
GH94 (1): ACOYR1_08630 [XQW86773.1]
GH97 (1): ACOYR1_11800 [XQW86983.1]
GH103 (2): ACOYR1_11210 [XQW83710.1]; ACOYR1_11115 [XQW83692.1]
GH108 (1): ACOYR1_06275 [XQW86326.1]
GH117 (1): ACOYR1_09810 [XQW83450.1]
GHnc (2): ACOYR1_07745 [XQW86605.1]; ACOYR1_02915 [XQW85704.1]
GT1 (1): ACOYR1_05100 [XQW86116.1]
GT2 (6): ACOYR1_01125 [XQW85360.1]; ACOYR1_01050 [XQW85346.1]; ACOYR1_17525 [XQW84901.1]; ACOYR1_01085 [XQW85353.1]; ACOYR1_14880 [XQW84407.1]; ACOYR1_03885 [XQW85893.1]
GT4 (12): ACOYR1_03970 [XQW85909.1]; ACOYR1_03880 [XQW85892.1]; ACOYR1_01365 [XQW85407.1]; ACOYR1_01360 [XQW85406.1]; ACOYR1_03875 [XQW85891.1]; ACOYR1_01060 [XQW85348.1]; ACOYR1_04020 [XQW85919.1]; ACOYR1_01135 [XQW85362.1]; ACOYR1_01070 [XQW85350.1]; ACOYR1_03995 [XQW85914.1]; ACOYR1_01140 [XQW85363.1]; ACOYR1_03870 (fragment) [XQW85890.1]
GT4+GT2 (1): ACOYR1_04035 [XQW85922.1]
GT9 (1): ACOYR1_00690 [XQW85278.1]
GT19 (1): ACOYR1_05510 (LpxB) [XQW86185.1]
GT26 (1): ACOYR1_04000 [XQW85915.1]
GT28 (1): ACOYR1_14975 (MurG) [XQW84426.1]
GT30 (1): ACOYR1_00695 (WaaA) [XQW85279.1]
GT35 (1): ACOYR1_11710 [XQW83806.1]
GT51 (2): ACOYR1_01960 (MrcB) [XQW85519.1]; ACOYR1_16810 [XQW84769.1]
GT81 (1): ACOYR1_00480 [XQW85237.1]
GT107 (1): ACOYR1_03790 [XQW85874.1]
GT119 (2): ACOYR1_14980 (FtsW) [XQW87001.1]; ACOYR1_04265 (RodA) [XQW85965.1]
GTnc (2): ACOYR1_10175 [XQW83523.1]; ACOYR1_03810 (PseG) [XQW85878.1]
PL6 (1): ACOYR1_18545 [XQW87020.1]
PL17 (1): ACOYR1_18540 [XQW87019.1]
CE4 (2): ACOYR1_09780 [XQW83444.1]; ACOYR1_01065 [XQW85349.1]
CE11 (1): ACOYR1_14945 (LpxC) [XQW84420.1]
CBM41 (1): ACOYR1_11765 [XQW83817.1]
CBM41+CBM48+GH13 (1): ACOYR1_11770 [XQW83818.1]
CBM48+GH13 (3): ACOYR1_11720 (GlgX) [XQW83808.1]; ACOYR1_11715 (GlgB) [XQW83807.1]; ACOYR1_11790 (PulA) [XQW83822.1]
CBM50 (5): ACOYR1_13275 [XQW84103.1]; ACOYR1_14470 (PilW) [XQW84327.1]; ACOYR1_17240 [XQW84851.1]; ACOYR1_00085 [XQW85164.1]; ACOYR1_06935 [XQW86451.1]
CBM99 (1): ACOYR1_08975 [XQW86834.1]
CBMnc (2): ACOYR1_08640 [XQW86775.1]; ACOYR1_13805 [XQW84200.1]